Organism: Utricularia gibba
Source: MapMan bin assignment (PLAZA 5.0)

Genes assigned to this bin (2):
- unitig_8.g4038
- unitig_749.g14082

MapMan bin: Vesicle trafficking > ER export trafficking > protein cargo receptor activities > P24 GPI-anchor protein cargo receptor complex > component p24-beta
Identifier: 22.1.2.1.1
Parent bin: Vesicle trafficking > ER export trafficking > protein cargo receptor activities > P24 GPI-anchor protein cargo receptor complex
